Pathway: Pentose phosphate pathway - Leuconostoc sp. C2
KEGG pathway lec00030
Organism: Leuconostoc sp. C2 (Prokaryotes > Bacteria > Bacilli > Leuconostoc)
The steps and any description are KEGG's general ones. This genome's genes are matched to them by orthology.
Class: Metabolism > Carbohydrate metabolism

Pentose phosphate pathway, oxidative phase, glucose-6P => ribulose-5P (module M00006, complete in this genome)
Step 1: beta-D-Glucose 6-phosphate => D-Glucono-1,5-lactone 6-phosphate. beta-D-Glucose 6-phosphate + NADP+ <=> D-Glucono-1,5-lactone 6-phosphate + NADPH + H+ (R02736, EC 1.1.1.363, 1.1.1.49). Catalysed by glucose-6-phosphate 1-dehydrogenase: LGMK_08495. Alternatively: beta-D-Glucose 6-phosphate + NAD+ <=> D-Glucono-1,5-lactone 6-phosphate + NADH + H+ (R10907, EC 1.1.1.363). Catalysed by glucose-6-phosphate 1-dehydrogenase: LGMK_08495.
Step 2: D-Glucono-1,5-lactone 6-phosphate => 6-Phospho-D-gluconate. D-Glucono-1,5-lactone 6-phosphate + H2O <=> 6-Phospho-D-gluconate (R02035, EC 3.1.1.31). Catalysed by 6-phosphogluconolactonase: LGMK_02870.
Step 3: 6-Phospho-D-gluconate => D-Ribulose 5-phosphate. 6-Phospho-D-gluconate + NADP+ <=> D-Ribulose 5-phosphate + CO2 + NADPH + H+ (R01528, EC 1.1.1.44). Catalysed by 6-phosphogluconate dehydrogenase: LGMK_00260, LGMK_01770. Alternatively: 6-Phospho-D-gluconate + NAD+ <=> D-Ribulose 5-phosphate + CO2 + NADH + H+ (R10221, EC 1.1.1.343). Catalysed by 6-phosphogluconate dehydrogenase: LGMK_00260, LGMK_01770.

Pentose phosphate pathway (Pentose phosphate cycle) (module M00004, partly present)
Step 1: beta-D-Glucose 6-phosphate => D-Glucono-1,5-lactone 6-phosphate. Reaction R02736 (LGMK_08495), as in step 1 of module M00006. Alternatively: Reaction R10907 (LGMK_08495), as in step 1 of module M00006.
Step 2: D-Glucono-1,5-lactone 6-phosphate => 6-Phospho-D-gluconate. Reaction R02035 (LGMK_02870), as in step 2 of module M00006.
Step 3: 6-Phospho-D-gluconate => D-Ribulose 5-phosphate. Reaction R01528 (LGMK_00260, LGMK_01770), as in step 3 of module M00006. Alternatively: Reaction R10221 (LGMK_00260, LGMK_01770), as in step 3 of module M00006.
Step 4: D-Ribulose 5-phosphate <=> D-Xylulose 5-phosphate (R01529, EC 5.1.3.1). Catalysed by ribulose-phosphate 3-epimerase: LGMK_00540.
Step 5: From the product of step 3: D-Ribulose 5-phosphate <=> D-Ribose 5-phosphate. Reaction R01056. No gene is listed for this step.
Step 6: D-Ribose 5-phosphate + D-Xylulose 5-phosphate <=> Sedoheptulose 7-phosphate + D-Glyceraldehyde 3-phosphate. Sedoheptulose 7-phosphate + D-Glyceraldehyde 3-phosphate <=> D-Ribose 5-phosphate + D-Xylulose 5-phosphate (R01641, EC 2.2.1.1). Catalysed by transketolase: LGMK_02620.
Step 7: Sedoheptulose 7-phosphate + D-Glyceraldehyde 3-phosphate <=> D-Erythrose 4-phosphate + D-Fructose 6-phosphate. Reaction R08575. No gene is listed for this step.
Step 8: D-Erythrose 4-phosphate + D-Xylulose 5-phosphate <=> D-Fructose 6-phosphate + D-Glyceraldehyde 3-phosphate. D-Fructose 6-phosphate + D-Glyceraldehyde 3-phosphate <=> D-Erythrose 4-phosphate + D-Xylulose 5-phosphate (R01067, EC 2.2.1.1). Catalysed by transketolase: LGMK_02620.
Step 9: D-Fructose 6-phosphate <=> alpha-D-Glucose 6-phosphate. alpha-D-Glucose 6-phosphate <=> D-Fructose 6-phosphate (R13199, EC 5.3.1.9). Catalysed by glucose-6-phosphate isomerase: pgi (LGMK_07440).
Step 10: alpha-D-Glucose 6-phosphate <=> beta-D-Glucose 6-phosphate (R02739, EC 5.3.1.9). Catalysed by glucose-6-phosphate isomerase: pgi.

Further reactions
- D-Fructose 1,6-bisphosphate <=> D-Glyceraldehyde 3-phosphate. D-Fructose 1,6-bisphosphate <=> Glycerone phosphate + D-Glyceraldehyde 3-phosphate (R01068, EC 4.1.2.13). Catalysed by fructose-bisphosphate aldolase, class II: LGMK_09110.
- D-Ribose 5-phosphate <=> 5-Phospho-alpha-D-ribose 1-diphosphate. ATP + D-Ribose 5-phosphate <=> AMP + 5-Phospho-alpha-D-ribose 1-diphosphate (R01049, EC 2.7.6.1). Catalysed by ribose-phosphate pyrophosphokinase: LGMK_01235, LGMK_07905.
- 2-Dehydro-3-deoxy-D-gluconate => 2-Dehydro-3-deoxy-6-phospho-D-gluconate. ATP + 2-Dehydro-3-deoxy-D-gluconate <=> ADP + 2-Dehydro-3-deoxy-6-phospho-D-gluconate (R01541, EC 2.7.1.45). Catalysed by 2-dehydro-3-deoxygluconokinase: LGMK_00100.
- D-Xylulose 5-phosphate => D-Glyceraldehyde 3-phosphate. D-Xylulose 5-phosphate + Orthophosphate <=> Acetyl phosphate + D-Glyceraldehyde 3-phosphate + H2O (R01621, EC 4.1.2.9). Catalysed by xylulose-5-phosphate/fructose-6-phosphate phosphoketolase: LGMK_03335, LGMK_07935.
- alpha-D-Glucose 6-phosphate <=> beta-D-Fructose 6-phosphate (R02740, EC 5.3.1.9). Catalysed by glucose-6-phosphate isomerase: pgi.
- D-Gluconic acid => 6-Phospho-D-gluconate. ATP + D-Gluconic acid <=> ADP + 6-Phospho-D-gluconate (R01737, EC 2.7.1.12). Catalysed by gluconokinase: LGMK_00265.
- D-Ribose <=> D-Ribose 5-phosphate. ATP + D-Ribose <=> ADP + D-Ribose 5-phosphate (R01051, EC 2.7.1.15). Catalysed by ribokinase: LGMK_01205, LGMK_09000.
- alpha-D-Ribose 1-phosphate <=> D-Ribose 5-phosphate (R01057, EC 5.4.2.2). Catalysed by phosphoglucomutase: LGMK_03760.
- Deoxyribose <=> 2-Deoxy-D-ribose 5-phosphate. 2-Deoxy-D-ribose 5-phosphate + ADP <=> Deoxyribose + ATP (R02750, EC 2.7.1.15). Catalysed by ribokinase: LGMK_01205, LGMK_09000.

Other genes on the map
- LGMK_00915: ribose-5-phosphate isomerase
- LGMK_08120: ribose-5-phosphate isomerase
- LGMK_08995: ribose-5-phosphate isomerase

Modules complete in this genome
- PRPP biosynthesis, ribose-5P => PRPP (M00005)
- Pentose phosphate pathway, oxidative phase, glucose-6P => ribulose-5P (M00006)
